Gluconeogenesis in Cladophialophora immunda

Class: Carbohydrate biosynthesis. Proteins placed by automatic annotation (unreviewed entries).

Member: pyruvate, water dikinase (EC 2.7.9.2). Genes: PV07_10736 (A0A0D2CNG5)
  pyruvate + ATP + H2O = phosphoenolpyruvate + AMP + phosphate + 2 H(+) [RHEA:11364]
Member: triose-phosphate isomerase (EC 5.3.1.1). Genes: PV07_00149 (A0A0D1ZYT3), PV07_04450 (A0A0D2CSM5)
  D-glyceraldehyde 3-phosphate = dihydroxyacetone phosphate [RHEA:18585]
Member: phosphoenolpyruvate carboxykinase (ATP) (EC 4.1.1.49). Genes: PV07_10226 (A0A0D2C284)
  oxaloacetate + ATP = phosphoenolpyruvate + ADP + CO2 [RHEA:18617]
Member: pyruvate carboxylase (EC 6.4.1.1). Genes: PV07_09530 (A0A0D1ZF64)
  hydrogencarbonate + pyruvate + ATP = oxaloacetate + ADP + phosphate + H(+) [RHEA:20844]
